Drug metabolism - other enzymes in Acinetobacter variabilis
Subsystem of 70346.7 (emmamglass/ProbioticsAndWomensHealth), a genome-scale metabolic model of Acinetobacter variabilis. It holds 7 reactions and 9 genes.
The model file names no subsystems; reactions are grouped by the subsystem or pathway that their identifiers have in BiGG, VMH, KEGG or MetaCyc, so a group may be only a fragment of its pathway.
Gene identifiers with a prefix, such as dau:Daud_2046, appear to be sequence matches in KEGG and can belong to other species.

1. 5'-deoxy-5-fluorocytidine aminohydrolase (rxn11749_c), EC 3.5.4.5
   5'-Deoxy-5-fluorocytidine + H2O + H+ ⇌ Doxifluridine + NH3  (cytosol)
   Genes: dau:Daud_2046

2. ATP:5-fluorouridine 5'-phosphotransferase (rxn11760_c), EC 2.7.1.48
   5-Fluorouridine + ATP ⇌ 5-Fluorouridine monophosphate + ADP + H+  (cytosol)
   Genes: brr:C1N80_08300

3. 6-Methylthiopurine 5'-Monophosphate Ribonucleotide:Diphosphate Phospho-D-Ribosyltransferase (rxn11766_c), EC 2.4.2.8
   6-Methylmercaptopurine + PRPP ⇌ 6-Methylthioinosine-5'-monophosphate + PPi + H+  (cytosol)
   Genes: arj:DOM24_14460

4. 6-Thioinosine 5'-Monophosphate:Diphosphate Phospho-D-Ribosyltransferase (rxn11765_c), EC 2.4.2.8
   Mercaptopurine + PRPP ⇌ 6-Thioinosine 5'-monophosphate + PPi + H+  (cytosol)
   Genes: arj:DOM24_14460

5. 6-thioinosine 5'-monophosphate:NAD+ oxidoreductase (rxn11768_c), EC 1.1.1.205
   6-Thioinosine 5'-monophosphate + H2O + NAD ⇌ 6-Thioxanthine 5'-monophosphate + NADH + H+  (cytosol)
   Genes: aid:CTZ23_00680 or pfu:PF0285 or mig:Metig_1011

6. 6-Thioxanthine 5'-Monophosphate:L-Glutamine Amido-Ligase (Amp-Forming) (rxn11772_c), EC 6.3.5.2
   L-Glutamine + H2O + ATP + 6-Thioxanthine 5'-monophosphate ⇌ 6-Thioguanosine monophosphate + PPi + AMP + L-Glutamate + 3 H+  (cytosol)
   Genes: alw:FOB21_16300 or lgu:LG3211_3129 or alw:FOB21_08885

7. 6-Thioguanosine Monophosphate:Diphosphate Phospho-D-Ribosyltransferase (rxn11773_c), EC 2.4.2.8
   Thioguanine + PRPP ⇌ PPi + H+ + 6-Thioguanosine monophosphate  (cytosol)
   Genes: arj:DOM24_14460